L-rhamnose degradation in Mangrovibacterium diazotrophicum

Class: Carbohydrate degradation. Proteins placed by automatic annotation (unreviewed entries).

Sub-pathway: glycerone phosphate from L-rhamnose
Step 1 of 3: L-rhamnose isomerase (EC 5.3.1.14). Genes: rhaA (BC643_0267, A0A419W397)
  L-rhamnopyranose = L-rhamnulose [RHEA:23160]
